Gut microbiome atlas model msp_0998: Streptomycin biosynthesis
Organism: unclassified Candidatus Gastranaerophilales (metagenomic species pangenome msp_0998)
5 reactions.
The model file names no subsystems; reactions are grouped by the subsystem or pathway that their identifiers have in BiGG, VMH, KEGG or MetaCyc, so a group may be only a fragment of its pathway.

reaction | equation | compartment | EC | gene rule | PMID
rxn00216: ATP:D-glucose 6-phosphotransferase | ATP + D-Glucose -> ADP + D-glucose-6-phosphate | cytosol | 2.7.1.1, 2.7.1.2 | - | -
rxn01675: dTTP:alpha-D-glucose-1-phosphate thymidylyltransferase | Glucose-1-phosphate + TTP <-> PPi + dTDPglucose | cytosol | 2.7.7.24, 2.7.7.33 | - | -
rxn01997: dTDPglucose 4,6-hydro-lyase | dTDPglucose -> H2O + dTDP-4-oxo-6-deoxy-D-glucose | cytosol | 4.2.1.46 | - | -
rxn02000: dTDP-4-dehydro-6-deoxy-D-glucose 3,5-epimerase | dTDP-4-oxo-6-deoxy-D-glucose <-> dTDP-4-oxo-L-rhamnose | cytosol | 5.1.3.13 | - | -
rxn02003: dTDP-6-deoxy-L-mannose:NADP+ 4-oxidoreductase | NADPH + H+ + dTDP-4-oxo-L-rhamnose -> NADP + dTDP-rhamnose | cytosol | 1.1.1.133 | - | -